Cholesterol biosynthesis in Urocynchramus pylzowi

Class: Steroid biosynthesis. Proteins placed by automatic annotation (unreviewed entries).

Member: Delta(14)-sterol reductase (EC 1.3.1.70). Genes: Lbr (UROPYL_R02407, A0A7K5T564)
  4,4-dimethyl-5alpha-cholesta-8,24-dien-3beta-ol + NADP(+) = 4,4-dimethyl-5alpha-cholesta-8,14,24-trien-3beta-ol + NADPH + H(+) [RHEA:18561]
  4,4-dimethyl-8,14-cholestadien-3beta-ol + NADPH + H(+) = 4,4-dimethyl-5alpha-cholest-8-en-3beta-ol + NADP(+) [RHEA:46812]
  5alpha-cholest-8,14-dien-3beta-ol + NADPH + H(+) = 5alpha-cholest-8-en-3beta-ol + NADP(+) [RHEA:46456]
Member: diphosphomevalonate decarboxylase (EC 4.1.1.33). Genes: Mvd (UROPYL_R02713, A0A7K5TMX3)
  (R)-5-diphosphomevalonate + ATP = isopentenyl diphosphate + ADP + CO2 + phosphate [RHEA:23732]
Member: 7-dehydrocholesterol reductase (EC 1.3.1.21). Genes: Dhcr7 (UROPYL_R14388, A0A7K5TDM2)
  cholesterol + NADP(+) = 7-dehydrocholesterol + NADPH + H(+) [RHEA:23984]
  7-dehydrodesmosterol + NADPH + H(+) = desmosterol + NADP(+) [RHEA:46740]
